Cytoskeleton organisation > nuclear dynamics > nuclear movement
Spirodela polyrhiza, MapMan bin assignment (PLAZA 5.0)

Identifier: 20.4.2
Parent bin: Cytoskeleton organisation > nuclear dynamics
Child terms with annotated genes: Cytoskeleton organisation > nuclear dynamics > nuclear movement > SUN-WIP cytoskeleton-nucleoskeleton-linker complex (4); Cytoskeleton organisation > nuclear dynamics > nuclear movement > myosin-SUN-WIP adaptor (WIT) (2)

Cytoskeleton organisation > nuclear dynamics > nuclear movement > SUN-WIP cytoskeleton-nucleoskeleton-linker complex (4):
- Spipo10G0029600
- Spipo12G0024100
- Spipo3G0019500
- Spipo6G0054900

Cytoskeleton organisation > nuclear dynamics > nuclear movement > myosin-SUN-WIP adaptor (WIT) (2):
Spipo25G0017600, Spipo12G0015000
